RNA processing > organelle machinery > RNA modification > C-to-U RNA editing > PPR-type RNA editing factor activities > RNA editing factor (PGN)
Oryza brachyantha, MapMan bin assignment (PLAZA 5.0)

Identifier: 16.11.3.3.4.64
Parent bin: RNA processing > organelle machinery > RNA modification > C-to-U RNA editing > PPR-type RNA editing factor activities

Genes assigned to this bin (1):
- OB01G22250
